Sulfur metabolism - Aliarcobacter cibarius
KEGG pathway acib00920
Organism: Aliarcobacter cibarius (Prokaryotes > Bacteria > Campylobacterota > Aliarcobacter)
The steps and any description are KEGG's general ones. This genome's genes are matched to them by orthology.
Class: Metabolism > Energy metabolism

Cysteine biosynthesis, serine => cysteine (module M00021, complete in this genome)
(1) L-Serine => O-Acetyl-L-serine. L-Serine + Acetyl-CoA <=> O-Acetyl-L-serine + CoA (R00586, EC 2.3.1.30). Catalysed by serine O-acetyltransferase: cysE1 (ACBT_0226), cysE2 (ACBT_1529).
(2) O-Acetyl-L-serine + Hydrogen sulfide => L-Cysteine. O-Acetyl-L-serine + Hydrogen sulfide <=> L-Cysteine + Acetate (R00897, EC 2.5.1.47). Catalysed by cysteine synthase: cysK1 (ACBT_0021), cysK2 (ACBT_0224).

Assimilatory sulfate reduction, sulfate => H2S (module M00176, partly present)
(1) Sulfate <=> Adenylyl sulfate. ATP + Sulfate <=> Diphosphate + Adenylyl sulfate (R00529, EC 2.7.7.4). Catalysed by sulfate adenylyltransferase subunit 1: cysN (ACBT_0017); sulfate adenylyltransferase subunit 2: cysD (ACBT_0018).
(2) Adenylyl sulfate => 3'-Phosphoadenylyl sulfate. Reaction R00509. No gene is listed for this step.
(3) 3'-Phosphoadenylyl sulfate => Sulfite. Thioredoxin + 3'-Phosphoadenylyl sulfate <=> Thioredoxin disulfide + Sulfite + Adenosine 3',5'-bisphosphate (R02021, EC 1.8.4.8). Catalysed by phosphoadenosine phosphosulfate reductase: cysH (ACBT_0019).
(4) Sulfite <=> Hydrogen sulfide. Hydrogen sulfide + 6 Oxidized ferredoxin + 3 H2O <=> Sulfite + 6 Reduced ferredoxin + 6 H+ (R00859, EC 1.8.7.1). Catalysed by sulfite reductase (ferredoxin): nirA (ACBT_0517).

Further reactions
  Thiosulfate => Sulfate. Thiosulfate + 5 H2O + 8 Ferricytochrome c <=> 2 Sulfate + 8 Ferrocytochrome c + 10 H+ (R10151). Catalysed by L-cysteine S-thiosulfotransferase: soxA (ACBT_0938); L-cysteine S-thiosulfotransferase: soxX (ACBT_0935); S-sulfosulfanyl-L-cysteine sulfohydrolase: soxB (ACBT_0940); sulfane dehydrogenase subunit SoxC: soxC (ACBT_0933); sulfur-oxidizing protein SoxY: soxY (ACBT_0936); sulfur-oxidizing protein SoxZ: soxZ (ACBT_0937); S-disulfanyl-L-cysteine oxidoreductase SoxD: soxD (ACBT_0934).
  Hydrogen sulfide => Sulfur. Hydrogen sulfide + 2 Ferricytochrome c <=> Sulfur + 2 Ferrocytochrome c + 2 H+ (R09499, EC 1.8.2.3). Catalysed by sulfide dehydrogenase [flavocytochrome c] flavoprotein chain: ACBT_1002; cytochrome subunit of sulfide dehydrogenase: ACBT_1003.
  3'-Phosphoadenylyl sulfate => Adenylyl sulfate. 3'-Phosphoadenylyl sulfate + H2O <=> Adenylyl sulfate + Orthophosphate (R00508, EC 3.1.3.7). Catalysed by bifunctional oligoribonuclease and PAP phosphatase NrnA: nrnA (ACBT_1981).
  O-Succinyl-L-homoserine + Hydrogen sulfide => Succinate + L-Homocysteine. O-Succinyl-L-homoserine + Hydrogen sulfide <=> L-Homocysteine + Succinate (R01288, EC 2.5.1.48). Catalysed by cystathionine gamma-synthase: ACBT_1791.
  Hydrogen sulfide => Polysulfide. n Hydrogen sulfide + n Quinone <=> Polysulfide + n Hydroquinone (R10152, EC 1.8.5.4). Catalysed by sulfide:quinone oxidoreductase: ACBT_2088.
  L-Homoserine => O-Succinyl-L-homoserine. Succinyl-CoA + L-Homoserine <=> CoA + O-Succinyl-L-homoserine (R01777, EC 2.3.1.46). Catalysed by homoserine O-acetyltransferase/O-succinyltransferase: metX (ACBT_1401).
  Alkanesulfonate => Sulfite. Alkanesulfonate + Reduced FMN + Oxygen <=> Aldehyde + FMN + Sulfite + H2O (R07210, EC 1.14.14.5). Catalysed by alkanesulfonate monooxygenase: ACBT_0239, ACBT_0244.
  Methanesulfonic acid => Sulfite. Methanesulfonic acid + NADH + H+ + Oxygen <=> Formaldehyde + NAD+ + Sulfite + H2O (R09513, EC 1.14.13.111). Catalysed by toluene monooxygenase system ferredoxin subunit: tmoC (ACBT_0271).
  Methanesulfonic acid => Sulfite. Methanesulfonic acid + Reduced FMN + Oxygen <=> FMN + Sulfite + H2O + Formaldehyde (R10206, EC 1.14.14.34, 1.14.14.5). Catalysed by alkanesulfonate monooxygenase: ACBT_0239, ACBT_0244.

Other genes on the map
  cysT (ACBT_2315): sulfate ABC transporter CysATW, permease protein CysT [K02046]
  cysW (ACBT_2316): sulfate ABC transporter CysATW, permease protein CysW [K02047]
  cysA (ACBT_2317): sulfate ABC transporter CysATW, ATP-binding protein CysA [K02045; EC 7.3.2.3]
  ACBT_0240: aliphatic sulfonate ABC transporter, periplasmic substrate-binding protein [K15553]
  ACBT_0245: aliphatic sulfonate ABC transporter, periplasmic substrate-binding protein [K15553]
  ACBT_0238: nitrate/sulfonate/bicarbonate ABC transporter, periplasmic substrate-binding protein [K15553]
  ACBT_0243: aliphatic sulfonate ABC transporter, permease protein [K15554]
  ACBT_0236: nitrate/sulfonate/bicarbonate ABC transporter, permease protein [K15554]
  ACBT_0242: nitrate/sulfonate/bicarbonate ABC transporter, ATP-binding protein [K15555; EC 7.6.2.14]
  ACBT_0237: nitrate/sulfonate/bicarbonate ABC transporter, ATP-binding protein [K15555; EC 7.6.2.14]

Modules complete in this genome
  Cysteine biosynthesis, serine => cysteine (M00021)
  Sulfur oxidation, SOX system, thiosulfate => sulfate (M00595)
  Sulfide oxidation, sulfide => sulfur (M00985)
